Isopentenyl diphosphate biosynthesis via DXP pathway in Cellulomonas uda

Class: Isoprenoid biosynthesis. Proteins placed by automatic annotation (unreviewed entries).

Sub-pathway: isopentenyl diphosphate from 1-deoxy-D-xylulose 5-phosphate
Step 1 of 6: 1-deoxy-D-xylulose-5-phosphate reductoisomerase (EC 1.1.1.267). Genes: dxr (CUD01_04760, A0A4Y3K7V2)
  2-C-methyl-D-erythritol 4-phosphate + NADP(+) = 1-deoxy-D-xylulose 5-phosphate + NADPH + H(+) [RHEA:13717]
Step 2 of 6: 2-C-methyl-D-erythritol 4-phosphate cytidylyltransferase (EC 2.7.7.60). Genes: ispD (CUD01_19660, A0A4Y3KC47)
  2-C-methyl-D-erythritol 4-phosphate + CTP + H(+) = 4-CDP-2-C-methyl-D-erythritol + diphosphate [RHEA:13429]
Step 3 of 6: 4-(cytidine 5'-diphospho)-2-C-methyl-D-erythritol kinase (EC 2.7.1.148). Genes: ispE (CUD01_17160, A0A4Y3KBF8)
  4-CDP-2-C-methyl-D-erythritol + ATP = 4-CDP-2-C-methyl-D-erythritol 2-phosphate + ADP + H(+) [RHEA:18437]
Step 5 of 6: (E)-4-hydroxy-3-methylbut-2-enyl-diphosphate synthase (flavodoxin) (EC 1.17.7.3). Genes: gcpE (CUD01_04720, A0A4Y3KAN1)
  (2E)-4-hydroxy-3-methylbut-2-enyl diphosphate + oxidized [flavodoxin] + H2O + 2 H(+) = 2-C-methyl-D-erythritol 2,4-cyclic diphosphate + reduced [flavodoxin] [RHEA:43604]
Step 6 of 6: 4-hydroxy-3-methylbut-2-enyl diphosphate reductase (EC 1.17.7.4). Genes: ispH (CUD01_02990, A0A4Y3KA46)
  isopentenyl diphosphate + 2 oxidized [2Fe-2S]-[ferredoxin] + H2O = (2E)-4-hydroxy-3-methylbut-2-enyl diphosphate + 2 reduced [2Fe-2S]-[ferredoxin] + 2 H(+) [RHEA:24488]
  dimethylallyl diphosphate + 2 oxidized [2Fe-2S]-[ferredoxin] + H2O = (2E)-4-hydroxy-3-methylbut-2-enyl diphosphate + 2 reduced [2Fe-2S]-[ferredoxin] + 2 H(+) [RHEA:24825]
